Prephenate biosynthesis in Vibrio palustris

Class: Metabolic intermediate biosynthesis. Proteins placed by automatic annotation (unreviewed entries).

Sub-pathway: prephenate from chorismate
Step 1 of 1: chorismate mutase (EC 5.4.99.5); prephenate dehydrogenase (EC 1.3.1.12). Genes: tyrA (VPAL9027_03314, A0A1R4B8Q1)
  chorismate = prephenate [RHEA:13897]
  prephenate + NAD(+) = 3-(4-hydroxyphenyl)pyruvate + CO2 + NADH [RHEA:13869]
Step 1 of 1: chorismate mutase (EC 5.4.99.5); prephenate dehydratase (EC 4.2.1.51). Genes: pheA (VPAL9027_03308, A0A1R4B8M2)
  chorismate = prephenate [RHEA:13897]
  prephenate + H(+) = 3-phenylpyruvate + CO2 + H2O [RHEA:21648]
